Organism: Carica papaya
Source: MapMan bin assignment (PLAZA 5.0)

Glutamine:fructose-6-phosphate amidotransferase (1):
Cpa.g.sc39.19

Glucosamine 6-phosphate (1):
Cpa.g.sc5.19

Mutase (1):
Cpa.g.sc39.114

Pyrophosphorylase (1):
Cpa.g.sc30.136

MapMan bin: Carbohydrate metabolism > nucleotide sugar biosynthesis > UDP-N-acetylglucosamine biosynthesis > de novo biosynthesis
Identifier: 3.13.9.1
Parent bin: Carbohydrate metabolism > nucleotide sugar biosynthesis > UDP-N-acetylglucosamine biosynthesis
Child terms with annotated genes: Carbohydrate metabolism > nucleotide sugar biosynthesis > UDP-N-acetylglucosamine biosynthesis > de novo biosynthesis > glutamine:fructose-6-phosphate amidotransferase (1); Carbohydrate metabolism > nucleotide sugar biosynthesis > UDP-N-acetylglucosamine biosynthesis > de novo biosynthesis > glucosamine 6-phosphate N-acetyltransferase (1); Carbohydrate metabolism > nucleotide sugar biosynthesis > UDP-N-acetylglucosamine biosynthesis > de novo biosynthesis > N-acetylglucosamine-phosphate mutase (1); Carbohydrate metabolism > nucleotide sugar biosynthesis > UDP-N-acetylglucosamine biosynthesis > de novo biosynthesis > UDP-N-acetylglucosamine pyrophosphorylase (1)
